Porphyrin metabolism - Streptomyces qinzhouensis
KEGG pathway sqz00860
Organism: Streptomyces qinzhouensis (Prokaryotes > Bacteria > Actinomycetota > Streptomyces)
The steps and any description are KEGG's general ones. This genome's genes are matched to them by orthology.
Class: Metabolism > Metabolism of cofactors and vitamins

Heme biosynthesis, plants and bacteria, glutamate => heme (module M00121, complete in this genome):
1. L-Glutamate => L-Glutamyl-tRNA(Glu). tRNA(Glu) + L-Glutamate + ATP <=> L-Glutamyl-tRNA(Glu) + Diphosphate + AMP (R05578, EC 6.1.1.17). Catalysed by glutamyl-tRNA synthetase: FQU76_24790.
2. L-Glutamyl-tRNA(Glu) => (S)-4-Amino-5-oxopentanoate. L-Glutamyl-tRNA(Glu) + NADPH + H+ <=> (S)-4-Amino-5-oxopentanoate + tRNA(Glu) + NADP+ (R04109, EC 1.2.1.70). Catalysed by glutamyl-tRNA reductase: FQU76_19795.
3. (S)-4-Amino-5-oxopentanoate => 5-Aminolevulinate. 5-Aminolevulinate <=> (S)-4-Amino-5-oxopentanoate (R02272, EC 5.4.3.8). Catalysed by glutamate-1-semialdehyde 2,1-aminomutase: FQU76_01440, FQU76_12230, hemL (FQU76_20005).
4. 5-Aminolevulinate => Porphobilinogen. 2 5-Aminolevulinate <=> Porphobilinogen + 2 H2O (R00036, EC 4.2.1.24). Catalysed by porphobilinogen synthase: hemB (FQU76_19825).
5. Porphobilinogen => Hydroxymethylbilane. 4 Porphobilinogen + H2O <=> Hydroxymethylbilane + 4 Ammonia (R00084, EC 2.5.1.61). Catalysed by hydroxymethylbilane synthase: hemC (FQU76_07620), hemC (FQU76_19375), hemC (FQU76_19800).
6. Hydroxymethylbilane => Uroporphyrinogen III. Hydroxymethylbilane <=> Uroporphyrinogen III + H2O (R03165, EC 4.2.1.75). Catalysed by uroporphyrinogen III methyltransferase / synthase: FQU76_19805.
7. Uroporphyrinogen III => Coproporphyrinogen III. Uroporphyrinogen III <=> Coproporphyrinogen III + 4 CO2 (R03197, EC 4.1.1.37). Catalysed by uroporphyrinogen decarboxylase: hemE (FQU76_26995).
8. Coproporphyrinogen III => Protoporphyrinogen IX. Coproporphyrinogen III + 2 S-Adenosyl-L-methionine <=> Protoporphyrinogen IX + 2 CO2 + 2 L-Methionine + 2 5'-Deoxyadenosine (R06895, EC 1.3.98.3). Catalysed by oxygen-independent coproporphyrinogen III oxidase: FQU76_29365.
9. Protoporphyrinogen IX => Protoporphyrin. Protoporphyrinogen IX + 3 Oxygen <=> Protoporphyrin + 3 Hydrogen peroxide (R03222, EC 1.3.3.4). Catalysed by protoporphyrinogen/coproporphyrinogen III oxidase: hemG (FQU76_27015).
10. Protoporphyrin => Heme. Protoporphyrin + Fe2+ <=> Heme + 2 H+ (R00310, EC 4.98.1.1). Catalysed by protoporphyrin/coproporphyrin ferrochelatase: FQU76_26660.

Cobalamin biosynthesis, cobyrinate a,c-diamide => cobalamin (module M00122, complete in this genome):
1. Cob(II)yrinate a,c diamide => Adenosyl cobyrinate a,c diamide. 2 ATP + 2 Cob(II)yrinate a,c diamide + [Reduced NADPH---hemoprotein reductase] <=> 2 Triphosphate + 2 Adenosyl cobyrinate a,c diamide + [Oxidized NADPH---hemoprotein reductase] (R12184, EC 2.5.1.17). Catalysed by cob(I)alamin adenosyltransferase: FQU76_23870; cob(I)alamin adenosyltransferase: cobO (FQU76_05975).
2. Adenosyl cobyrinate a,c diamide => Adenosyl cobyrinate hexaamide. Adenosyl cobyrinate a,c diamide + 4 L-Glutamine + 4 ATP + 4 H2O <=> Adenosyl cobyrinate hexaamide + 4 L-Glutamate + 4 Orthophosphate + 4 ADP (R05225, EC 6.3.5.10). Catalysed by adenosylcobyric acid synthase: FQU76_05965.
3. Adenosyl cobyrinate hexaamide => Adenosyl cobinamide. ATP + Adenosyl cobyrinate hexaamide + (R)-1-Aminopropan-2-ol <=> ADP + Orthophosphate + Adenosyl cobinamide (R07302, EC 6.3.1.10). Catalysed by adenosylcobinamide-phosphate synthase: FQU76_05960.
4. Adenosyl cobinamide => Adenosyl cobinamide phosphate. Adenosyl cobinamide + ATP <=> Adenosyl cobinamide phosphate + ADP (R05221, EC 2.7.1.156). Catalysed by adenosylcobinamide kinase / adenosylcobinamide-phosphate guanylyltransferase: FQU76_07475. Alternatively: Adenosyl cobinamide + GTP <=> Adenosyl cobinamide phosphate + GDP (R06558, EC 2.7.1.156). Catalysed by adenosylcobinamide kinase / adenosylcobinamide-phosphate guanylyltransferase: FQU76_07475.
* Alternative to steps 3-4: Adenosyl cobyrinate hexaamide => Adenosyl cobinamide phosphate. Adenosyl cobyrinate hexaamide + D-1-Aminopropan-2-ol O-phosphate + ATP <=> Adenosyl cobinamide phosphate + ADP + Orthophosphate (R06529, EC 6.3.1.10). Catalysed by adenosylcobinamide-phosphate synthase: FQU76_05960.
5. Adenosyl cobinamide phosphate => Adenosine-GDP-cobinamide. Adenosyl cobinamide phosphate + GTP <=> Adenosine-GDP-cobinamide + Diphosphate (R05222, EC 2.7.7.62). Catalysed by adenosylcobinamide kinase / adenosylcobinamide-phosphate guanylyltransferase: FQU76_07475.
6. New starting compound: Dimethylbenzimidazole => N1-(5-Phospho-alpha-D-ribosyl)-5,6-dimethylbenzimidazole. Nicotinate D-ribonucleotide + Dimethylbenzimidazole <=> Nicotinate + N1-(5-Phospho-alpha-D-ribosyl)-5,6-dimethylbenzimidazole + H+ (R04148, EC 2.4.2.21). Catalysed by nicotinate-nucleotide--dimethylbenzimidazole phosphoribosyltransferase: cobT (FQU76_04560), FQU76_07480.
7. N1-(5-Phospho-alpha-D-ribosyl)-5,6-dimethylbenzimidazole => alpha-Ribazole. N1-(5-Phospho-alpha-D-ribosyl)-5,6-dimethylbenzimidazole + H2O <=> alpha-Ribazole + Orthophosphate (R04594, EC 3.1.3.73). Catalysed by ribonuclease H / adenosylcobalamin/alpha-ribazole phosphatase: FQU76_08265.
8. Adenosine-GDP-cobinamide + alpha-Ribazole => Cobamide coenzyme. Cobamide coenzyme + GMP <=> Adenosine-GDP-cobinamide + alpha-Ribazole (R05223, EC 2.7.8.26). Catalysed by adenosylcobinamide-GDP ribazoletransferase: FQU76_07500.

Heme biosynthesis, bacteria, glutamyl-tRNA => coproporphyrin III => heme (module M00926, complete in this genome):
1. L-Glutamyl-tRNA(Glu) => (S)-4-Amino-5-oxopentanoate. Reaction R04109 (FQU76_19795), as in step 2 of module M00121.
2. (S)-4-Amino-5-oxopentanoate => 5-Aminolevulinate. Reaction R02272 (FQU76_01440, FQU76_12230, hemL), as in step 3 of module M00121.
3. 5-Aminolevulinate => Porphobilinogen. Reaction R00036 (hemB), as in step 4 of module M00121.
4. Porphobilinogen => Hydroxymethylbilane. Reaction R00084 (hemC), as in step 5 of module M00121.
5. Hydroxymethylbilane => Uroporphyrinogen III. Reaction R03165 (FQU76_19805), as in step 6 of module M00121.
6. Uroporphyrinogen III => Coproporphyrinogen III. Reaction R03197 (hemE), as in step 7 of module M00121.
7. Coproporphyrinogen III => Coproporphyrin III. Coproporphyrinogen III + 3 Oxygen <=> Coproporphyrin III + 3 Hydrogen peroxide (R04178, EC 1.3.3.15). Catalysed by protoporphyrinogen/coproporphyrinogen III oxidase: hemG.
8. Coproporphyrin III => Fe-coproporphyrin III. Fe-coproporphyrin III + 2 H+ <=> Coproporphyrin III + Fe2+ (R11329, EC 4.99.1.9). Catalysed by protoporphyrin/coproporphyrin ferrochelatase: FQU76_26660.
9. Fe-coproporphyrin III => Heme. Fe-coproporphyrin III + 2 Hydrogen peroxide <=> Heme + 2 CO2 + 4 H2O (R11522, EC 1.3.98.5). Catalysed by hydrogen peroxide-dependent heme synthase: FQU76_27020.

Siroheme biosynthesis, glutamyl-tRNA => siroheme (module M00846, complete in this genome):
1. L-Glutamyl-tRNA(Glu) => (S)-4-Amino-5-oxopentanoate. Reaction R04109 (FQU76_19795), as in step 2 of module M00121.
2. (S)-4-Amino-5-oxopentanoate => 5-Aminolevulinate. Reaction R02272 (FQU76_01440, FQU76_12230, hemL), as in step 3 of module M00121.
3. 5-Aminolevulinate => Porphobilinogen. Reaction R00036 (hemB), as in step 4 of module M00121.
4. Porphobilinogen => Hydroxymethylbilane. Reaction R00084 (hemC), as in step 5 of module M00121.
5. Hydroxymethylbilane => Uroporphyrinogen III. Reaction R03165 (FQU76_19805), as in step 6 of module M00121.
6. Uroporphyrinogen III => Precorrin 2. 2 S-Adenosyl-L-methionine + Uroporphyrinogen III <=> 2 S-Adenosyl-L-homocysteine + Precorrin 2 (R03194, EC 2.1.1.107). Catalysed by uroporphyrin-III C-methyltransferase / precorrin-2 dehydrogenase / sirohydrochlorin ferrochelatase: cobA (FQU76_04555); uroporphyrinogen III methyltransferase / synthase: FQU76_19805.
7. Precorrin 2 => Sirohydrochlorin. Precorrin 2 + NAD+ <=> Sirohydrochlorin + NADH + H+ (R03947, EC 1.3.1.76). Catalysed by uroporphyrin-III C-methyltransferase / precorrin-2 dehydrogenase / sirohydrochlorin ferrochelatase: cobA.
8. Sirohydrochlorin => Siroheme. Siroheme + 2 H+ <=> Fe2+ + Sirohydrochlorin (R02864, EC 4.99.1.4). Catalysed by uroporphyrin-III C-methyltransferase / precorrin-2 dehydrogenase / sirohydrochlorin ferrochelatase: cobA.

Cobalamin biosynthesis, aerobic, uroporphyrinogen III => precorrin 2 => cobyrinate a,c-diamide (module M00925, partly present):
1. Uroporphyrinogen III => Precorrin 2. Reaction R03194 (cobA, FQU76_19805), as in step 6 of module M00846.
2. Precorrin 2 => Precorrin 3A. S-Adenosyl-L-methionine + Precorrin 2 <=> S-Adenosyl-L-homocysteine + Precorrin 3A + H+ (R03948, EC 2.1.1.130). Catalysed by precorrin-2 C20-methyltransferase / precorrin-3B C17-methyltransferase: FQU76_27705.
3. Precorrin 3A => Precorrin 3B. Precorrin 3A + Oxygen + NADH + H+ <=> Precorrin 3B + NAD+ + H2O (R05217, EC 1.14.13.83). Catalysed by precorrin-3B synthase: FQU76_27715.
4. Precorrin 3B => Precorrin 4. S-Adenosyl-L-methionine + Precorrin 3B <=> S-Adenosyl-L-homocysteine + Precorrin 4 (R05180, EC 2.1.1.131). Catalysed by precorrin-2 C20-methyltransferase / precorrin-3B C17-methyltransferase: FQU76_27705.
5. Precorrin 4 => Precorrin 5. S-Adenosyl-L-methionine + Precorrin 4 <=> S-Adenosyl-L-homocysteine + Precorrin 5 (R05181, EC 2.1.1.133). Catalysed by precorrin-4/cobalt-precorrin-4 C11-methyltransferase: cobM (FQU76_27690).
6. Precorrin 5 => Precorrin 6X. Precorrin 6X + Acetate + S-Adenosyl-L-homocysteine <=> Precorrin 5 + S-Adenosyl-L-methionine + H2O (R05219, EC 2.1.1.152). Catalysed by precorrin-6A synthase: FQU76_30550.
7. Precorrin 6X => Precorrin 6Y. Precorrin 6Y + NADP+ <=> Precorrin 6X + NADPH + H+ (R05150, EC 1.3.1.54). Catalysed by precorrin-6A/cobalt-precorrin-6A reductase: FQU76_27700.
8. Precorrin 6Y => Precorrin 8X. 2 S-Adenosyl-L-methionine + Precorrin 6Y <=> 2 S-Adenosyl-L-homocysteine + Precorrin 8X + CO2 (R05149, EC 2.1.1.132). Catalysed by precorrin-6B C5,15-methyltransferase / cobalt-precorrin-6B C5,C15-methyltransferase: cbiE (FQU76_04565).
9. Precorrin 8X <=> Hydrogenobyrinate (R05177, EC 5.4.99.61). Catalysed by precorrin-8X/cobalt-precorrin-8 methylmutase: FQU76_27710.
10. Hydrogenobyrinate => Hydrogenobyrinate a,c diamide. Hydrogenobyrinate + 2 L-Glutamine + 2 ATP + 2 H2O <=> Hydrogenobyrinate a,c diamide + 2 Orthophosphate + 2 L-Glutamate + 2 ADP (R05224, EC 6.3.5.9). Catalysed by cobyrinic acid a,c-diamide synthase: FQU76_05980.
11. Hydrogenobyrinate a,c diamide => Cob(II)yrinate a,c diamide. Hydrogenobyrinate a,c diamide + Cobalt ion + ATP + H2O <=> Cob(II)yrinate a,c diamide + Orthophosphate + ADP + H+ (R05227, EC 6.6.1.2). Catalysed by cobaltochelatase CobN: cobN (FQU76_27720).

Cobalamin biosynthesis, anaerobic, uroporphyrinogen III => sirohydrochlorin => cobyrinate a,c-diamide (module M00924, partly present):
1. Uroporphyrinogen III => Precorrin 2. Reaction R03194 (cobA, FQU76_19805), as in step 6 of module M00846.
2. Precorrin 2 => Sirohydrochlorin. Reaction R03947 (cobA), as in step 7 of module M00846.
3. Sirohydrochlorin => Cobalt-sirohydrochlorin. Reaction R05807. No gene is listed for this step.
4. Cobalt-sirohydrochlorin => Cobalt-factor III. Cobalt-sirohydrochlorin + S-Adenosyl-L-methionine <=> Cobalt-factor III + S-Adenosyl-L-homocysteine (R05808, EC 2.1.1.151). Catalysed by precorrin-2 C20-methyltransferase / precorrin-3B C17-methyltransferase: FQU76_27705.
5. Cobalt-factor III => Cobalt-precorrin 4. Reaction R11580. No gene is listed for this step.
6. Cobalt-precorrin 4 => Cobalt-precorrin 5A. Cobalt-precorrin 4 + S-Adenosyl-L-methionine <=> Cobalt-precorrin 5A + S-Adenosyl-L-homocysteine (R05810, EC 2.1.1.271). Catalysed by precorrin-4/cobalt-precorrin-4 C11-methyltransferase: cobM.
7. Cobalt-precorrin 5A => Cobalt-precorrin 5B. Cobalt-precorrin 5A + H2O <=> Cobalt-precorrin 5B + Acetaldehyde (R07772, EC 3.7.1.12). Catalysed by cobalt-precorrin 5A hydrolase: FQU76_05990.
8. Cobalt-precorrin 5B => Cobalt-precorrin 6. Cobalt-precorrin 5B + S-Adenosyl-L-methionine <=> Cobalt-precorrin 6 + S-Adenosyl-L-homocysteine (R07773, EC 2.1.1.195). Catalysed by cobalt-precorrin-5B (C1)-methyltransferase: FQU76_27695.
9. Cobalt-precorrin 6 => Cobalt-dihydro-precorrin 6. Cobalt-precorrin 6 + NADH + H+ <=> Cobalt-dihydro-precorrin 6 + NAD+ (R05812, EC 1.3.1.106). Catalysed by precorrin-6A/cobalt-precorrin-6A reductase: FQU76_27700.
10. Cobalt-dihydro-precorrin 6 => Cobalt-precorrin 7. Cobalt-dihydro-precorrin 6 + S-Adenosyl-L-methionine <=> Cobalt-precorrin 7 + S-Adenosyl-L-homocysteine + CO2 (R07774, EC 2.1.1.196). Catalysed by precorrin-6B C5,15-methyltransferase / cobalt-precorrin-6B C5,C15-methyltransferase: cbiE.
11. Cobalt-precorrin 7 => Cobalt-precorrin 8. Cobalt-precorrin 7 + S-Adenosyl-L-methionine <=> Cobalt-precorrin 8 + S-Adenosyl-L-homocysteine (R07775, EC 2.1.1.289). Catalysed by precorrin-6B C5,15-methyltransferase / cobalt-precorrin-6B C5,C15-methyltransferase: cbiE.
12. Cobalt-precorrin 8 <=> Cobyrinate (R05814, EC 5.4.99.60). Catalysed by precorrin-8X/cobalt-precorrin-8 methylmutase: FQU76_27710.
13. Cobyrinate => Cob(II)yrinate a,c diamide. Cobyrinate + 2 L-Glutamine + 2 ATP + 2 H2O <=> Cob(II)yrinate a,c diamide + 2 L-Glutamate + 2 ADP + 2 Orthophosphate (R05815, EC 6.3.5.11). Catalysed by cobyrinic acid a,c-diamide synthase: FQU76_05980.

Further reactions:
* Fe-coproporphyrin III => Heme. Fe-coproporphyrin III + 2 S-Adenosyl-L-methionine <=> Heme + 2 CO2 + 2 5'-Deoxyadenosine + 2 L-Methionine (R12002, EC 1.3.98.6). Catalysed by AdoMet-dependent heme synthase: blsE (FQU76_03535).
* Cob(I)yrinate a,c diamide => Adenosyl cobyrinate a,c diamide. Cob(I)yrinate a,c diamide + ATP <=> Adenosyl cobyrinate a,c diamide + Triphosphate (R05220, EC 2.5.1.17). Catalysed by cob(I)alamin adenosyltransferase: FQU76_23870; cob(I)alamin adenosyltransferase: cobO.
* Uroporphyrinogen I => Coproporphyrinogen I. Uroporphyrinogen I <=> Coproporphyrinogen I + 4 CO2 (R04972, EC 4.1.1.37). Catalysed by uroporphyrinogen decarboxylase: hemE.
* Protoporphyrin => Magnesium protoporphyrin. ATP + Protoporphyrin + Magnesium cation + H2O <=> ADP + Orthophosphate + Magnesium protoporphyrin + 2 H+ (R03877, EC 6.6.1.1). Catalysed by magnesium chelatase subunit D: FQU76_05970.
* Fe2+ => Fe3+. Oxygen + 4 Fe2+ + 4 H+ <=> 4 Fe3+ + 2 H2O (R00078, EC 1.16.3.1). Catalysed by bacterioferritin: bfr (FQU76_07170); multicopper oxidase: FQU76_07945.
* Biliverdin => Bilirubin. Bilirubin + Oxidised coenzyme F420-(gamma-Glu)n <=> Biliverdin + Reduced coenzyme F420-(gamma-Glu)n (R12481, EC 1.3.98.-). Catalysed by F420H(2)-dependent biliverdin reductase: FQU76_17660.
* Heme => Heme O. Heme + H2O + trans,trans-Farnesyl diphosphate <=> Heme O + Diphosphate (R07411, EC 2.5.1.141). Catalysed by heme o synthase: FQU76_06275.
* Heme O => Heme A. Heme O + H2O + 2 Acceptor <=> Heme A + 2 Reduced acceptor (R07412, EC 1.17.99.9). Catalysed by heme a synthase: FQU76_06265.
* Heme => Biliverdin + Fe2+. Heme + 6 Reduced ferredoxin + 3 Oxygen + 6 H+ <=> Biliverdin + Fe2+ + CO + 6 Oxidized ferredoxin + 3 H2O (R11579, EC 1.14.15.20). Catalysed by heme oxygenase (biliverdin-producing, ferredoxin): FQU76_08040.
* Cob(I)alamin => Cobamide coenzyme. ATP + Cob(I)alamin <=> Triphosphate + Cobamide coenzyme (R01492, EC 2.5.1.17). Catalysed by cob(I)alamin adenosyltransferase: FQU76_23870; cob(I)alamin adenosyltransferase: cobO.
* Cobinamide => Adenosyl cobinamide. ATP + Cobinamide <=> Triphosphate + Adenosyl cobinamide (R07268, EC 2.5.1.17). Catalysed by cob(I)alamin adenosyltransferase: FQU76_23870; cob(I)alamin adenosyltransferase: cobO.

Modules complete in this genome:
* Heme biosynthesis, plants and bacteria, glutamate => heme (M00121)
* Cobalamin biosynthesis, cobyrinate a,c-diamide => cobalamin (M00122)
* Siroheme biosynthesis, glutamyl-tRNA => siroheme (M00846)
* Heme biosynthesis, bacteria, glutamyl-tRNA => coproporphyrin III => heme (M00926)
